EMBL GEMs Nafulsella turpanensis ZLM 10: Pentose phosphate pathway
Organism: Nafulsella turpanensis ZLM 10
11 reactions and 10 genes.
The model file names no subsystems; reactions are grouped by the subsystem or pathway that their identifiers have in BiGG, VMH, KEGG or MetaCyc, so a group may be only a fragment of its pathway.

- 2-Dehydro-3-deoxy-D-gluconate 6-phosphate -> Glyceraldehyde 3-phosphate + Pyruvate in the cytosol. 2-dehydro-3-deoxy-phosphogluconate aldolase (EC 4.1.2.55), encoded by WP_017730502.1.
- Glyceraldehyde 3-phosphate + Sedoheptulose 7-phosphate <-> D-Erythrose 4-phosphate + D-Fructose 6-phosphate in the cytosol. Transaldolase (EC 2.2.1.2), encoded by WP_017733643.1.
- Sedoheptulose 1,7-bisphosphate <-> Dihydroxyacetone phosphate + D-Erythrose 4-phosphate in the cytosol. Sedoheptulose 1,7-bisphosphate D-glyceraldehyde-3-phosphate-lyase (EC 4.1.2.13), encoded by WP_026135662.1.
- D-Erythrose 4-phosphate + D-Xylulose 5-phosphate <-> D-Fructose 6-phosphate + Glyceraldehyde 3-phosphate in the cytosol. Transketolase (EC 2.2.1.1), encoded by WP_017731642.1 and WP_017731644.1.
- Alpha-D-Ribose 5-phosphate + D-Xylulose 5-phosphate <-> Glyceraldehyde 3-phosphate + Sedoheptulose 7-phosphate in the cytosol. Transketolase (EC 2.2.1.1), encoded by WP_017731642.1 and WP_017731644.1.
- ATP + Sedoheptulose 7-phosphate -> ADP + H+ + Sedoheptulose 1,7-bisphosphate in the cytosol. Phosphofructokinase (s7p) (EC 2.7.1.11), encoded by WP_026135812.1.
- D-Glucose 6-phosphate + NADP+ <-> 6-phospho-D-glucono-1,5-lactone + H+ + NADPH in the cytosol. Glucose 6-phosphate dehydrogenase (EC 1.1.1.49), no gene assigned.
- 6-phospho-D-glucono-1,5-lactone + H2O -> 6-Phospho-D-gluconate + H+ in the cytosol. 6-phosphogluconolactonase (EC 3.1.1.31), encoded by WP_017729965.1.
- 6-Phospho-D-gluconate + NADP+ -> CO2 + NADPH + D-Ribulose 5-phosphate in the cytosol. Phosphogluconate dehydrogenase (EC 1.1.1.44), encoded by WP_017733087.1.
- D-Ribulose 5-phosphate <-> D-Xylulose 5-phosphate in the cytosol. Ribulose 5-phosphate 3-epimerase (EC 5.1.3.1), encoded by WP_017731945.1.
- Alpha-D-Ribose 5-phosphate <-> D-Ribulose 5-phosphate in the cytosol. Ribose-5-phosphate isomerase (EC 5.3.1.6), encoded by WP_017730149.1.

Genes: WP_017730502.1, WP_026135662.1, WP_017733087.1, WP_026135812.1, WP_017729965.1, WP_017731945.1, WP_017730149.1, WP_017733643.1, WP_017731642.1, WP_017731644.1